MapMan bin: Protein biosynthesis > ribosome biogenesis > small ribosomal subunit (SSU) > SSU proteome > component RPS26
Species: Oryza sativa ssp. indica
Database: MapMan bin assignment (PLAZA 5.0)
Identifier: 17.1.3.1.27
Parent bin: Protein biosynthesis > ribosome biogenesis > small ribosomal subunit (SSU) > SSU proteome

Genes assigned to this bin (3):
- OsR498G0102236500.01
- OsR498G0307270900.01
- OsR498G0511044200.01
